# Protein homeostasis > proteolysis > protease inhibitor activities > Serpin protease inhibitor

Organism: Saccharum spontaneum
Source: MapMan bin assignment (PLAZA 5.0)

Genes assigned to this bin (58):
- Sspon.01G0023340-1A
- Sspon.01G0023340-1P
- Sspon.01G0023340-1T
- Sspon.01G0023340-2B
- Sspon.01G0023340-2P
- Sspon.01G0023340-3C
- Sspon.01G0023340-4D
- Sspon.01G0023350-1A
- Sspon.01G0023350-2C
- Sspon.01G0029640-1A
- Sspon.01G0029640-1P
- Sspon.01G0029640-2D
- Sspon.01G0029680-1A
- Sspon.01G0029680-2B
- Sspon.01G0029680-3D
- Sspon.01G0029690-1A
- Sspon.03G0016940-1A
- Sspon.03G0016940-2B
- Sspon.03G0016940-3C
- Sspon.03G0016940-4D
- Sspon.03G0027570-1B
- Sspon.03G0027580-1B
- Sspon.03G0028820-1B
- Sspon.03G0032790-1B
- Sspon.03G0032790-1P
- Sspon.03G0032790-2D
- Sspon.04G0000700-3C
- Sspon.04G0029600-1B
- Sspon.04G0029600-1P
- Sspon.04G0029600-2C
- Sspon.04G0029600-2P
- Sspon.04G0029600-3D
- Sspon.05G0006400-1A
- Sspon.05G0006400-2D
- Sspon.05G0016730-1A
- Sspon.05G0016730-2B
- Sspon.05G0016730-3C
- Sspon.05G0016730-4D
- Sspon.05G0028340-1B
- Sspon.05G0028340-1P
- Sspon.05G0028340-2C
- Sspon.05G0028340-3D
- Sspon.05G0028370-1B
- Sspon.05G0028370-2C
- Sspon.05G0034670-1C
- Sspon.05G0034670-2D
- Sspon.05G0034780-1C
- Sspon.06G0003760-1A
- Sspon.06G0003760-2B
- Sspon.06G0003760-3C
- Sspon.06G0003760-4D
- Sspon.06G0015920-1A
- Sspon.06G0015920-1P
- Sspon.06G0015920-2B
- Sspon.06G0015920-3C
- Sspon.06G0017280-1A
- Sspon.07G0010100-1A
- Sspon.07G0010100-2C

Identifier: 19.4.6.1
Parent bin: Protein homeostasis > proteolysis > protease inhibitor activities
